Lelliottia_amnigena_S43_bc43_testmultiplegenomes (TheMEMOLab/SalmonMicrobialGenomeAtlas_SMGA): Reactions with no subsystem
Organism: Lelliottia amnigena
27 reactions and 162 genes.

1. arsenate reductase (ASR), EC 1.20.4.1
   arsenate + 2 Reduced glutathione => arsenite + Oxidized glutathione + H2O  (cytosol)
   Genes: Lelliottia_amnigena_S43_bc43__testmultiplegenomes.RAST.CDS.7263

2. ATP synthase (four protons for one ATP) (ATPS4r), EC 3.6.3.14
   ADP [cytosol] + 4 H+ [extracellular space] + phosphate [cytosol] <=> ATP [cytosol] + H2O [cytosol] + 3 H+ [cytosol]
   Genes: Lelliottia_amnigena_S43_bc43__testmultiplegenomes.RAST.CDS.5074 or Lelliottia_amnigena_S43_bc43__testmultiplegenomes.RAST.CDS.5073 or (Lelliottia_amnigena_S43_bc43__testmultiplegenomes.RAST.CDS.5075 and (Lelliottia_amnigena_S43_bc43__testmultiplegenomes.RAST.CDS.5081 or Lelliottia_amnigena_S43_bc43__testmultiplegenomes.RAST.CDS.5082) and (Lelliottia_amnigena_S43_bc43__testmultiplegenomes.RAST.CDS.5076 or Lelliottia_amnigena_S43_bc43__testmultiplegenomes.RAST.CDS.5077) and Lelliottia_amnigena_S43_bc43__testmultiplegenomes.RAST.CDS.5083 and Lelliottia_amnigena_S43_bc43__testmultiplegenomes.RAST.CDS.5071 and (Lelliottia_amnigena_S43_bc43__testmultiplegenomes.RAST.CDS.5079 or Lelliottia_amnigena_S43_bc43__testmultiplegenomes.RAST.CDS.5080)) or Lelliottia_amnigena_S43_bc43__testmultiplegenomes.RAST.CDS.5072

3. enterochelin synthase (ENTCS)
   3 (2,3-Dihydroxybenzoyl)adenylate + 3 L-seryl-AMP => 6 AMP + Enterochelin + 9 H+  (cytosol)
   Genes: Lelliottia_amnigena_S43_bc43__testmultiplegenomes.RAST.CDS.6444

4. formate dehydrogenase (quinone-8: 2 protons) (FDH2), EC 1.2.2.1
   Formate [cytosol] + 3 H+ [cytosol] + Ubiquinone-8 [cytosol] => CO2 [cytosol] + 2 H+ [extracellular space] + Ubiquinol-8 [cytosol]
   Genes: Lelliottia_amnigena_S43_bc43__testmultiplegenomes.RAST.CDS.5002 and (Lelliottia_amnigena_S43_bc43__testmultiplegenomes.RAST.CDS.1760 or Lelliottia_amnigena_S43_bc43__testmultiplegenomes.RAST.CDS.1761 or Lelliottia_amnigena_S43_bc43__testmultiplegenomes.RAST.CDS.1763 or Lelliottia_amnigena_S43_bc43__testmultiplegenomes.RAST.CDS.1764 or Lelliottia_amnigena_S43_bc43__testmultiplegenomes.RAST.CDS.1762) and (Lelliottia_amnigena_S43_bc43__testmultiplegenomes.RAST.CDS.161 or Lelliottia_amnigena_S43_bc43__testmultiplegenomes.RAST.CDS.7635 or Lelliottia_amnigena_S43_bc43__testmultiplegenomes.RAST.CDS.7640 or Lelliottia_amnigena_S43_bc43__testmultiplegenomes.RAST.CDS.7641 or Lelliottia_amnigena_S43_bc43__testmultiplegenomes.RAST.CDS.7639 or Lelliottia_amnigena_S43_bc43__testmultiplegenomes.RAST.CDS.162 or Lelliottia_amnigena_S43_bc43__testmultiplegenomes.RAST.CDS.163 or Lelliottia_amnigena_S43_bc43__testmultiplegenomes.RAST.CDS.7636 or Lelliottia_amnigena_S43_bc43__testmultiplegenomes.RAST.CDS.7638 or Lelliottia_amnigena_S43_bc43__testmultiplegenomes.RAST.CDS.7637) and (Lelliottia_amnigena_S43_bc43__testmultiplegenomes.RAST.CDS.5001 or Lelliottia_amnigena_S43_bc43__testmultiplegenomes.RAST.CDS.7628 or Lelliottia_amnigena_S43_bc43__testmultiplegenomes.RAST.CDS.7629 or Lelliottia_amnigena_S43_bc43__testmultiplegenomes.RAST.CDS.4999 or Lelliottia_amnigena_S43_bc43__testmultiplegenomes.RAST.CDS.5000 or Lelliottia_amnigena_S43_bc43__testmultiplegenomes.RAST.CDS.7630) and (Lelliottia_amnigena_S43_bc43__testmultiplegenomes.RAST.CDS.7634 or Lelliottia_amnigena_S43_bc43__testmultiplegenomes.RAST.CDS.7633 or Lelliottia_amnigena_S43_bc43__testmultiplegenomes.RAST.CDS.1756 or Lelliottia_amnigena_S43_bc43__testmultiplegenomes.RAST.CDS.1755) and (Lelliottia_amnigena_S43_bc43__testmultiplegenomes.RAST.CDS.1759 or Lelliottia_amnigena_S43_bc43__testmultiplegenomes.RAST.CDS.7632 or Lelliottia_amnigena_S43_bc43__testmultiplegenomes.RAST.CDS.1757 or Lelliottia_amnigena_S43_bc43__testmultiplegenomes.RAST.CDS.1758 or Lelliottia_amnigena_S43_bc43__testmultiplegenomes.RAST.CDS.7631) and Lelliottia_amnigena_S43_bc43__testmultiplegenomes.RAST.CDS.5003

5. FMNH2-dependent monooxygenase (FDMO), EC 1.14.14.5
   Reduced FMN + Isethionic acid + O2 => FMN + glycolaldehyde + H2O + H+ + Sulfite  (cytosol)
   Genes: Lelliottia_amnigena_S43_bc43__testmultiplegenomes.RAST.CDS.7031 or Lelliottia_amnigena_S43_bc43__testmultiplegenomes.RAST.CDS.7032

6. bio1
   0.00280616 10-Formyltetrahydrofolate + 0.00280616 2-Demethylmenaquinone 8 + 0.00280616 5-Methyltetrahydrofolate + 0.00280616 acyl carrier protein + 0.0250106 Peptidoglycan polymer (n subunits) + 0.00280616 Adenosylcobalamin + 0.427934 L-alanine + 0.00280616 S-Adenosyl-L-methionine + 0.246697 L-arginine + 0.200831 L-asparagine + 0.200831 L-aspartate + 40.1102 ATP + 0.00280616 Biotin + 0.00280616 calcium(2+) + 0.00280616 Chloride + 0.0311453 cardiolipin (tetraoctadecanoyl, n-C18:0) + 0.00280616 CoA + 0.00280616 Co2+ + 0.0250106 core oligosaccharide lipid A + 0.0841036 CTP + 0.00280616 Cu2+ + 0.0761465 L-cysteine + 0.0151231 dATP + 0.0169173 dCTP + 0.0169173 dGTP + DNA replication + 0.0151231 dTTP + 0.00280616 FAD + 0.00280616 Fe2+ + 0.00280616 Fe3+ + 0.00280616 FMN + 0.219088 L-glutamine + 0.219088 L-glutamate + 0.50987 Glycine + 0.00280616 Reduced glutathione + 0.135407 GTP + 35.5403 H2O + 0.0792636 L-histidine + 0.241799 L-isoleucine + 0.00280616 potassium + 0.375389 L-leucine + 0.285438 L-lysine + 0.127801 L-methionine + 0.00280616 magnesium + 0.00280616 Mn2+ + 0.00280616 Menaquinone 8 + 0.00280616 NAD+ + 0.00280616 NADP+ + 0.0311453 phosphatidylethanolamine (dioctadecanoyl, n-C18:0) + 0.0311453 Phosphatidylglycerol (dioctadecanoyl, n-C18:0) + 0.154519 L-phenylalanine + 0.00280616 Protoheme + 0.184355 L-proline + Protein biosynthesis + 0.00280616 Putrescine + 0.00280616 Pyridoxal 5-phosphate + 0.00280616 Ubiquinone-8 + 0.00280616 Riboflavin + RNA transcription + 0.179456 L-serine + 0.00280616 Siroheme + 0.00280616 sulfate + 0.00280616 Spermidine + 0.00280616 5,6,7,8-Tetrahydrofolate + 0.00280616 Thiamine diphosphate + 0.211073 L-threonine + 0.0472019 L-tryptophan + 0.120677 L-tyrosine + 0.00280616 UDP-N-acetyl-alpha-D-glucosamine(2-) + 0.0250106 Undecaprenyl diphosphate + 0.0908319 UTP + 0.352233 L-valine + 0.00280616 Zinc => 0.0250106 Peptidoglycan polymer (n-1 subunits) + 40 ADP + 0.00280616 apoprotein + Produced biomass + 0.00280616 Cobinamide + 0.00280616 5,6-Dimethylbenzimidazole + 40 H+ + 39.9972 phosphate + 0.484599 Diphosphate  (cytosol)

7. FMNH2-dependent monooxygenase (methanesulfonate) (FDMO2), EC 1.14.14.34, 1.14.14.5, 1.14.14.
   Reduced FMN + methanesulfonate + O2 => formaldehyde + FMN + H2O + H+ + Sulfite  (cytosol)
   Genes: Lelliottia_amnigena_S43_bc43__testmultiplegenomes.RAST.CDS.7031 or Lelliottia_amnigena_S43_bc43__testmultiplegenomes.RAST.CDS.7032

8. FMNH2-dependent monooxygenase (ethanesulfonate) (FDMO3)
   ethanesulfonate + Reduced FMN + O2 => Acetaldehyde + FMN + H2O + H+ + Sulfite  (cytosol)
   Genes: Lelliottia_amnigena_S43_bc43__testmultiplegenomes.RAST.CDS.7032 or Lelliottia_amnigena_S43_bc43__testmultiplegenomes.RAST.CDS.7031

9. FMNH2-dependent monooxygenase (butanesulfonate) (FDMO4), EC 1.14.14.5
   butanesulfonate + Reduced FMN + O2 => Butanal + FMN + H2O + H+ + Sulfite  (cytosol)
   Genes: Lelliottia_amnigena_S43_bc43__testmultiplegenomes.RAST.CDS.7032 or Lelliottia_amnigena_S43_bc43__testmultiplegenomes.RAST.CDS.7031

10. FMNH2-dependent monooxygenase (sulfoacetate) (FDMO6)
   Reduced FMN + O2 + sulfoacetate => FMN + glyoxylate + H2O + H+ + Sulfite  (cytosol)
   Genes: Lelliottia_amnigena_S43_bc43__testmultiplegenomes.RAST.CDS.7032 or Lelliottia_amnigena_S43_bc43__testmultiplegenomes.RAST.CDS.7031

11. flavin reductase (FLVR), EC 1.5.1.30, 1.5.1.41
   H+ + NADPH + Riboflavin => NADP+ + Reduced riboflavin  (cytosol)
   Genes: Lelliottia_amnigena_S43_bc43__testmultiplegenomes.RAST.CDS.4772 or Lelliottia_amnigena_S43_bc43__testmultiplegenomes.RAST.CDS.4771

12. flavin reductase (NAD) (FLVRx), EC 1.5.1.36, 1.5.1.41
   H+ + NADH + Riboflavin => NAD+ + Reduced riboflavin  (cytosol)
   Genes: Lelliottia_amnigena_S43_bc43__testmultiplegenomes.RAST.CDS.4771 or Lelliottia_amnigena_S43_bc43__testmultiplegenomes.RAST.CDS.4772

13. frdo (FRDO), EC 1.18.1.2
   Reduced ferredoxin + NADP+ => Oxidized ferredoxin + H+ + NADPH  (cytosol)
   Genes: Lelliottia_amnigena_S43_bc43__testmultiplegenomes.RAST.CDS.4944

14. hydrogenase (ubiquinone-8: 2 protons) (HYD1)
   Hydrogen [cytosol] + 2 H+ [cytosol] + Ubiquinone-8 [cytosol] => 2 H+ [extracellular space] + Ubiquinol-8 [cytosol]
   Genes: (Lelliottia_amnigena_S43_bc43__testmultiplegenomes.RAST.CDS.3172 or Lelliottia_amnigena_S43_bc43__testmultiplegenomes.RAST.CDS.3170 or Lelliottia_amnigena_S43_bc43__testmultiplegenomes.RAST.CDS.3171) and Lelliottia_amnigena_S43_bc43__testmultiplegenomes.RAST.CDS.3169 and Lelliottia_amnigena_S43_bc43__testmultiplegenomes.RAST.CDS.3173 and (Lelliottia_amnigena_S43_bc43__testmultiplegenomes.RAST.CDS.6621 or Lelliottia_amnigena_S43_bc43__testmultiplegenomes.RAST.CDS.1947 or Lelliottia_amnigena_S43_bc43__testmultiplegenomes.RAST.CDS.6623 or Lelliottia_amnigena_S43_bc43__testmultiplegenomes.RAST.CDS.1948 or Lelliottia_amnigena_S43_bc43__testmultiplegenomes.RAST.CDS.6622 or Lelliottia_amnigena_S43_bc43__testmultiplegenomes.RAST.CDS.1946) and (Lelliottia_amnigena_S43_bc43__testmultiplegenomes.RAST.CDS.3177 or Lelliottia_amnigena_S43_bc43__testmultiplegenomes.RAST.CDS.3175 or Lelliottia_amnigena_S43_bc43__testmultiplegenomes.RAST.CDS.3174 or Lelliottia_amnigena_S43_bc43__testmultiplegenomes.RAST.CDS.3176) and (Lelliottia_amnigena_S43_bc43__testmultiplegenomes.RAST.CDS.3168 or Lelliottia_amnigena_S43_bc43__testmultiplegenomes.RAST.CDS.3167) and Lelliottia_amnigena_S43_bc43__testmultiplegenomes.RAST.CDS.3178

15. NADH dehydrogenase (ubiquinone-8 ) (NADH5)
   H+ + NADH + Ubiquinone-8 => NAD+ + Ubiquinol-8  (cytosol)
   Genes: (Lelliottia_amnigena_S43_bc43__testmultiplegenomes.RAST.CDS.7334 or Lelliottia_amnigena_S43_bc43__testmultiplegenomes.RAST.CDS.7333 or Lelliottia_amnigena_S43_bc43__testmultiplegenomes.RAST.CDS.1750 or Lelliottia_amnigena_S43_bc43__testmultiplegenomes.RAST.CDS.1749) or Lelliottia_amnigena_S43_bc43__testmultiplegenomes.RAST.CDS.200 or (Lelliottia_amnigena_S43_bc43__testmultiplegenomes.RAST.CDS.1869 or Lelliottia_amnigena_S43_bc43__testmultiplegenomes.RAST.CDS.1870)

16. NADH dehydrogenase (ubiquinone-8 & 3.5 protons) (NADH6), EC 1.6.5.3
   4.5 H+ [cytosol] + NADH [cytosol] + Ubiquinone-8 [cytosol] => 3.5 H+ [extracellular space] + NAD+ [cytosol] + Ubiquinol-8 [cytosol]
   Genes: Lelliottia_amnigena_S43_bc43__testmultiplegenomes.RAST.CDS.1348 and Lelliottia_amnigena_S43_bc43__testmultiplegenomes.RAST.CDS.1366 and Lelliottia_amnigena_S43_bc43__testmultiplegenomes.RAST.CDS.1352 and Lelliottia_amnigena_S43_bc43__testmultiplegenomes.RAST.CDS.1346 and (Lelliottia_amnigena_S43_bc43__testmultiplegenomes.RAST.CDS.1350 or Lelliottia_amnigena_S43_bc43__testmultiplegenomes.RAST.CDS.1351) and (Lelliottia_amnigena_S43_bc43__testmultiplegenomes.RAST.CDS.1361 or Lelliottia_amnigena_S43_bc43__testmultiplegenomes.RAST.CDS.1360) and (Lelliottia_amnigena_S43_bc43__testmultiplegenomes.RAST.CDS.1362 or Lelliottia_amnigena_S43_bc43__testmultiplegenomes.RAST.CDS.1363) and (Lelliottia_amnigena_S43_bc43__testmultiplegenomes.RAST.CDS.1362 or Lelliottia_amnigena_S43_bc43__testmultiplegenomes.RAST.CDS.1363) and Lelliottia_amnigena_S43_bc43__testmultiplegenomes.RAST.CDS.1353 and Lelliottia_amnigena_S43_bc43__testmultiplegenomes.RAST.CDS.1349 and (Lelliottia_amnigena_S43_bc43__testmultiplegenomes.RAST.CDS.1358 or Lelliottia_amnigena_S43_bc43__testmultiplegenomes.RAST.CDS.1357 or Lelliottia_amnigena_S43_bc43__testmultiplegenomes.RAST.CDS.1359) and (Lelliottia_amnigena_S43_bc43__testmultiplegenomes.RAST.CDS.1354 or Lelliottia_amnigena_S43_bc43__testmultiplegenomes.RAST.CDS.1355 or Lelliottia_amnigena_S43_bc43__testmultiplegenomes.RAST.CDS.1356) and (Lelliottia_amnigena_S43_bc43__testmultiplegenomes.RAST.CDS.1364 or Lelliottia_amnigena_S43_bc43__testmultiplegenomes.RAST.CDS.1365) and Lelliottia_amnigena_S43_bc43__testmultiplegenomes.RAST.CDS.1347

17. Nitrate reductase (Ubiquinol-8) (NO3R1)
   2 H+ [cytosol] + Nitrate [cytosol] + Ubiquinol-8 [cytosol] => H2O [cytosol] + 2 H+ [extracellular space] + Nitrite [cytosol] + Ubiquinone-8 [cytosol]
   Genes: ((Lelliottia_amnigena_S43_bc43__testmultiplegenomes.RAST.CDS.2267 or Lelliottia_amnigena_S43_bc43__testmultiplegenomes.RAST.CDS.1801 or Lelliottia_amnigena_S43_bc43__testmultiplegenomes.RAST.CDS.1800 or Lelliottia_amnigena_S43_bc43__testmultiplegenomes.RAST.CDS.2268) and (Lelliottia_amnigena_S43_bc43__testmultiplegenomes.RAST.CDS.1799 or Lelliottia_amnigena_S43_bc43__testmultiplegenomes.RAST.CDS.1797 or Lelliottia_amnigena_S43_bc43__testmultiplegenomes.RAST.CDS.2270 or Lelliottia_amnigena_S43_bc43__testmultiplegenomes.RAST.CDS.1798 or Lelliottia_amnigena_S43_bc43__testmultiplegenomes.RAST.CDS.2269) and (Lelliottia_amnigena_S43_bc43__testmultiplegenomes.RAST.CDS.2266 or Lelliottia_amnigena_S43_bc43__testmultiplegenomes.RAST.CDS.1802 or Lelliottia_amnigena_S43_bc43__testmultiplegenomes.RAST.CDS.2265 or Lelliottia_amnigena_S43_bc43__testmultiplegenomes.RAST.CDS.1803) and (Lelliottia_amnigena_S43_bc43__testmultiplegenomes.RAST.CDS.2276 or Lelliottia_amnigena_S43_bc43__testmultiplegenomes.RAST.CDS.2273 or Lelliottia_amnigena_S43_bc43__testmultiplegenomes.RAST.CDS.2274 or Lelliottia_amnigena_S43_bc43__testmultiplegenomes.RAST.CDS.1791 or Lelliottia_amnigena_S43_bc43__testmultiplegenomes.RAST.CDS.1787 or Lelliottia_amnigena_S43_bc43__testmultiplegenomes.RAST.CDS.1786 or Lelliottia_amnigena_S43_bc43__testmultiplegenomes.RAST.CDS.1789 or Lelliottia_amnigena_S43_bc43__testmultiplegenomes.RAST.CDS.1785 or Lelliottia_amnigena_S43_bc43__testmultiplegenomes.RAST.CDS.1793 or Lelliottia_amnigena_S43_bc43__testmultiplegenomes.RAST.CDS.1788 or Lelliottia_amnigena_S43_bc43__testmultiplegenomes.RAST.CDS.1792 or Lelliottia_amnigena_S43_bc43__testmultiplegenomes.RAST.CDS.2275 or Lelliottia_amnigena_S43_bc43__testmultiplegenomes.RAST.CDS.1796 or Lelliottia_amnigena_S43_bc43__testmultiplegenomes.RAST.CDS.2271 or Lelliottia_amnigena_S43_bc43__testmultiplegenomes.RAST.CDS.1795 or Lelliottia_amnigena_S43_bc43__testmultiplegenomes.RAST.CDS.1784 or Lelliottia_amnigena_S43_bc43__testmultiplegenomes.RAST.CDS.2272 or Lelliottia_amnigena_S43_bc43__testmultiplegenomes.RAST.CDS.1794 or Lelliottia_amnigena_S43_bc43__testmultiplegenomes.RAST.CDS.1790)) or (Lelliottia_amnigena_S43_bc43__testmultiplegenomes.RAST.CDS.2299 or Lelliottia_amnigena_S43_bc43__testmultiplegenomes.RAST.CDS.2298 or Lelliottia_amnigena_S43_bc43__testmultiplegenomes.RAST.CDS.2294 or Lelliottia_amnigena_S43_bc43__testmultiplegenomes.RAST.CDS.2295 or Lelliottia_amnigena_S43_bc43__testmultiplegenomes.RAST.CDS.2296 or Lelliottia_amnigena_S43_bc43__testmultiplegenomes.RAST.CDS.2297)

18. nitrite Reductase (NADH) (NTRIR2x), EC 1.7.1.15, 1.7.1.4
   5 H+ + 3 NADH + Nitrite => 2 H2O + 3 NAD+ + Ammonium  (cytosol)
   Genes: (Lelliottia_amnigena_S43_bc43__testmultiplegenomes.RAST.CDS.4386 or Lelliottia_amnigena_S43_bc43__testmultiplegenomes.RAST.CDS.4385 or Lelliottia_amnigena_S43_bc43__testmultiplegenomes.RAST.CDS.4380 or Lelliottia_amnigena_S43_bc43__testmultiplegenomes.RAST.CDS.2305 or Lelliottia_amnigena_S43_bc43__testmultiplegenomes.RAST.CDS.2301 or Lelliottia_amnigena_S43_bc43__testmultiplegenomes.RAST.CDS.4381 or Lelliottia_amnigena_S43_bc43__testmultiplegenomes.RAST.CDS.4382 or Lelliottia_amnigena_S43_bc43__testmultiplegenomes.RAST.CDS.2306 or Lelliottia_amnigena_S43_bc43__testmultiplegenomes.RAST.CDS.2304 or Lelliottia_amnigena_S43_bc43__testmultiplegenomes.RAST.CDS.2300 or Lelliottia_amnigena_S43_bc43__testmultiplegenomes.RAST.CDS.2303 or Lelliottia_amnigena_S43_bc43__testmultiplegenomes.RAST.CDS.2302 or Lelliottia_amnigena_S43_bc43__testmultiplegenomes.RAST.CDS.4384 or Lelliottia_amnigena_S43_bc43__testmultiplegenomes.RAST.CDS.4387 or Lelliottia_amnigena_S43_bc43__testmultiplegenomes.RAST.CDS.4383 or Lelliottia_amnigena_S43_bc43__testmultiplegenomes.RAST.CDS.4388) and (Lelliottia_amnigena_S43_bc43__testmultiplegenomes.RAST.CDS.2295 or Lelliottia_amnigena_S43_bc43__testmultiplegenomes.RAST.CDS.2294 or Lelliottia_amnigena_S43_bc43__testmultiplegenomes.RAST.CDS.2298 or Lelliottia_amnigena_S43_bc43__testmultiplegenomes.RAST.CDS.2299 or Lelliottia_amnigena_S43_bc43__testmultiplegenomes.RAST.CDS.2297 or Lelliottia_amnigena_S43_bc43__testmultiplegenomes.RAST.CDS.2296) and Lelliottia_amnigena_S43_bc43__testmultiplegenomes.RAST.CDS.4389

19. Nitrite reductase (NADP) (NTRIR2y), EC 1.7.1.4
   5 H+ + 3 NADPH + Nitrite => 2 H2O + 3 NADP+ + Ammonium  (cytosol)
   Genes: Lelliottia_amnigena_S43_bc43__testmultiplegenomes.RAST.CDS.4389 or (Lelliottia_amnigena_S43_bc43__testmultiplegenomes.RAST.CDS.4386 or Lelliottia_amnigena_S43_bc43__testmultiplegenomes.RAST.CDS.4385 or Lelliottia_amnigena_S43_bc43__testmultiplegenomes.RAST.CDS.2301 or Lelliottia_amnigena_S43_bc43__testmultiplegenomes.RAST.CDS.2305 or Lelliottia_amnigena_S43_bc43__testmultiplegenomes.RAST.CDS.4380 or Lelliottia_amnigena_S43_bc43__testmultiplegenomes.RAST.CDS.2300 or Lelliottia_amnigena_S43_bc43__testmultiplegenomes.RAST.CDS.2306 or Lelliottia_amnigena_S43_bc43__testmultiplegenomes.RAST.CDS.4382 or Lelliottia_amnigena_S43_bc43__testmultiplegenomes.RAST.CDS.4381 or Lelliottia_amnigena_S43_bc43__testmultiplegenomes.RAST.CDS.2304 or Lelliottia_amnigena_S43_bc43__testmultiplegenomes.RAST.CDS.4384 or Lelliottia_amnigena_S43_bc43__testmultiplegenomes.RAST.CDS.4387 or Lelliottia_amnigena_S43_bc43__testmultiplegenomes.RAST.CDS.4383 or Lelliottia_amnigena_S43_bc43__testmultiplegenomes.RAST.CDS.4388 or Lelliottia_amnigena_S43_bc43__testmultiplegenomes.RAST.CDS.2303 or Lelliottia_amnigena_S43_bc43__testmultiplegenomes.RAST.CDS.2302)

20. polyphosphate kinase (PPK2)
   ATP + Diphosphate => ADP + triphosphate(5-)  (cytosol)
   Genes: Lelliottia_amnigena_S43_bc43__testmultiplegenomes.RAST.CDS.2739 or Lelliottia_amnigena_S43_bc43__testmultiplegenomes.RAST.CDS.2738 or Lelliottia_amnigena_S43_bc43__testmultiplegenomes.RAST.CDS.2737

21. polyphosphate kinase (PPKr)
   ATP + phosphate <=> ADP + Diphosphate  (cytosol)
   Genes: Lelliottia_amnigena_S43_bc43__testmultiplegenomes.RAST.CDS.2737 or Lelliottia_amnigena_S43_bc43__testmultiplegenomes.RAST.CDS.2739 or Lelliottia_amnigena_S43_bc43__testmultiplegenomes.RAST.CDS.2738

22. Dimethyl sulfoxide reductase (Menaquinol 8) (DMSOR1)
   Dimethyl sulfoxide + Menaquinol 8 => Dimethyl sulfide + H2O + Menaquinone 8  (cytosol)
   Genes: (Lelliottia_amnigena_S43_bc43__testmultiplegenomes.RAST.CDS.6954 or Lelliottia_amnigena_S43_bc43__testmultiplegenomes.RAST.CDS.6953 or Lelliottia_amnigena_S43_bc43__testmultiplegenomes.RAST.CDS.6956 or Lelliottia_amnigena_S43_bc43__testmultiplegenomes.RAST.CDS.6955) or (Lelliottia_amnigena_S43_bc43__testmultiplegenomes.RAST.CDS.6959 or Lelliottia_amnigena_S43_bc43__testmultiplegenomes.RAST.CDS.6958) or Lelliottia_amnigena_S43_bc43__testmultiplegenomes.RAST.CDS.6957

23. NADH dehydrogenase (menaquinone-8 & 0 protons) (NADH10)
   H+ + Menaquinone 8 + NADH => Menaquinol 8 + NAD+  (cytosol)
   Genes: Lelliottia_amnigena_S43_bc43__testmultiplegenomes.RAST.CDS.1750 or Lelliottia_amnigena_S43_bc43__testmultiplegenomes.RAST.CDS.1749 or Lelliottia_amnigena_S43_bc43__testmultiplegenomes.RAST.CDS.7334 or Lelliottia_amnigena_S43_bc43__testmultiplegenomes.RAST.CDS.7333

24. Nitrate reductase (Menaquinol-8) (NO3R2)
   2 H+ [cytosol] + Menaquinol 8 [cytosol] + Nitrate [cytosol] => H2O [cytosol] + 2 H+ [extracellular space] + Menaquinone 8 [cytosol] + Nitrite [cytosol]
   Genes: ((Lelliottia_amnigena_S43_bc43__testmultiplegenomes.RAST.CDS.1792 or Lelliottia_amnigena_S43_bc43__testmultiplegenomes.RAST.CDS.1788 or Lelliottia_amnigena_S43_bc43__testmultiplegenomes.RAST.CDS.2275 or Lelliottia_amnigena_S43_bc43__testmultiplegenomes.RAST.CDS.1796 or Lelliottia_amnigena_S43_bc43__testmultiplegenomes.RAST.CDS.1791 or Lelliottia_amnigena_S43_bc43__testmultiplegenomes.RAST.CDS.2274 or Lelliottia_amnigena_S43_bc43__testmultiplegenomes.RAST.CDS.2273 or Lelliottia_amnigena_S43_bc43__testmultiplegenomes.RAST.CDS.1787 or Lelliottia_amnigena_S43_bc43__testmultiplegenomes.RAST.CDS.2276 or Lelliottia_amnigena_S43_bc43__testmultiplegenomes.RAST.CDS.1786 or Lelliottia_amnigena_S43_bc43__testmultiplegenomes.RAST.CDS.1789 or Lelliottia_amnigena_S43_bc43__testmultiplegenomes.RAST.CDS.1793 or Lelliottia_amnigena_S43_bc43__testmultiplegenomes.RAST.CDS.1785 or Lelliottia_amnigena_S43_bc43__testmultiplegenomes.RAST.CDS.2272 or Lelliottia_amnigena_S43_bc43__testmultiplegenomes.RAST.CDS.1794 or Lelliottia_amnigena_S43_bc43__testmultiplegenomes.RAST.CDS.1790 or Lelliottia_amnigena_S43_bc43__testmultiplegenomes.RAST.CDS.2271 or Lelliottia_amnigena_S43_bc43__testmultiplegenomes.RAST.CDS.1784 or Lelliottia_amnigena_S43_bc43__testmultiplegenomes.RAST.CDS.1795) and (Lelliottia_amnigena_S43_bc43__testmultiplegenomes.RAST.CDS.1803 or Lelliottia_amnigena_S43_bc43__testmultiplegenomes.RAST.CDS.2266 or Lelliottia_amnigena_S43_bc43__testmultiplegenomes.RAST.CDS.2265 or Lelliottia_amnigena_S43_bc43__testmultiplegenomes.RAST.CDS.1802) and (Lelliottia_amnigena_S43_bc43__testmultiplegenomes.RAST.CDS.2270 or Lelliottia_amnigena_S43_bc43__testmultiplegenomes.RAST.CDS.1799 or Lelliottia_amnigena_S43_bc43__testmultiplegenomes.RAST.CDS.1797 or Lelliottia_amnigena_S43_bc43__testmultiplegenomes.RAST.CDS.2269 or Lelliottia_amnigena_S43_bc43__testmultiplegenomes.RAST.CDS.1798) and (Lelliottia_amnigena_S43_bc43__testmultiplegenomes.RAST.CDS.1800 or Lelliottia_amnigena_S43_bc43__testmultiplegenomes.RAST.CDS.2267 or Lelliottia_amnigena_S43_bc43__testmultiplegenomes.RAST.CDS.1801 or Lelliottia_amnigena_S43_bc43__testmultiplegenomes.RAST.CDS.2268)) or (Lelliottia_amnigena_S43_bc43__testmultiplegenomes.RAST.CDS.2296 or Lelliottia_amnigena_S43_bc43__testmultiplegenomes.RAST.CDS.2297 or Lelliottia_amnigena_S43_bc43__testmultiplegenomes.RAST.CDS.2299 or Lelliottia_amnigena_S43_bc43__testmultiplegenomes.RAST.CDS.2298 or Lelliottia_amnigena_S43_bc43__testmultiplegenomes.RAST.CDS.2295 or Lelliottia_amnigena_S43_bc43__testmultiplegenomes.RAST.CDS.2294) or (Lelliottia_amnigena_S43_bc43__testmultiplegenomes.RAST.CDS.2300 or Lelliottia_amnigena_S43_bc43__testmultiplegenomes.RAST.CDS.4381 or Lelliottia_amnigena_S43_bc43__testmultiplegenomes.RAST.CDS.2306 or Lelliottia_amnigena_S43_bc43__testmultiplegenomes.RAST.CDS.4382 or Lelliottia_amnigena_S43_bc43__testmultiplegenomes.RAST.CDS.2304 or Lelliottia_amnigena_S43_bc43__testmultiplegenomes.RAST.CDS.4383 or Lelliottia_amnigena_S43_bc43__testmultiplegenomes.RAST.CDS.4384 or Lelliottia_amnigena_S43_bc43__testmultiplegenomes.RAST.CDS.4387 or Lelliottia_amnigena_S43_bc43__testmultiplegenomes.RAST.CDS.4388 or Lelliottia_amnigena_S43_bc43__testmultiplegenomes.RAST.CDS.2303 or Lelliottia_amnigena_S43_bc43__testmultiplegenomes.RAST.CDS.2302 or Lelliottia_amnigena_S43_bc43__testmultiplegenomes.RAST.CDS.4386 or Lelliottia_amnigena_S43_bc43__testmultiplegenomes.RAST.CDS.4385 or Lelliottia_amnigena_S43_bc43__testmultiplegenomes.RAST.CDS.2301 or Lelliottia_amnigena_S43_bc43__testmultiplegenomes.RAST.CDS.4380 or Lelliottia_amnigena_S43_bc43__testmultiplegenomes.RAST.CDS.2305)

25. Dimethyl sulfoxide reductase (Demethylmenaquinol 8) (DMSOR2)
   2-Demethylmenaquinol 8 + Dimethyl sulfoxide => 2-Demethylmenaquinone 8 + Dimethyl sulfide + H2O  (cytosol)
   Genes: (Lelliottia_amnigena_S43_bc43__testmultiplegenomes.RAST.CDS.6956 or Lelliottia_amnigena_S43_bc43__testmultiplegenomes.RAST.CDS.6955 or Lelliottia_amnigena_S43_bc43__testmultiplegenomes.RAST.CDS.6954 or Lelliottia_amnigena_S43_bc43__testmultiplegenomes.RAST.CDS.6953) or (Lelliottia_amnigena_S43_bc43__testmultiplegenomes.RAST.CDS.6958 or Lelliottia_amnigena_S43_bc43__testmultiplegenomes.RAST.CDS.6959) or Lelliottia_amnigena_S43_bc43__testmultiplegenomes.RAST.CDS.6957

26. NADH dehydrogenase (demethylmenaquinone-8 & 0 protons) (NADH9)
   2-Demethylmenaquinone 8 + H+ + NADH => 2-Demethylmenaquinol 8 + NAD+  (cytosol)
   Genes: Lelliottia_amnigena_S43_bc43__testmultiplegenomes.RAST.CDS.7333 or Lelliottia_amnigena_S43_bc43__testmultiplegenomes.RAST.CDS.7334 or Lelliottia_amnigena_S43_bc43__testmultiplegenomes.RAST.CDS.1749 or Lelliottia_amnigena_S43_bc43__testmultiplegenomes.RAST.CDS.1750

27. Trimethylamine N-oxide reductase (demethylmenaquinol 8) (TMAOR2)
   2-Demethylmenaquinol 8 + H+ + Trimethylamine N-oxide => 2-Demethylmenaquinone 8 + H2O + trimethylamine  (cytosol)
   Genes: (Lelliottia_amnigena_S43_bc43__testmultiplegenomes.RAST.CDS.6956 or Lelliottia_amnigena_S43_bc43__testmultiplegenomes.RAST.CDS.6955 or Lelliottia_amnigena_S43_bc43__testmultiplegenomes.RAST.CDS.6954 or Lelliottia_amnigena_S43_bc43__testmultiplegenomes.RAST.CDS.6953) or (Lelliottia_amnigena_S43_bc43__testmultiplegenomes.RAST.CDS.6959 or Lelliottia_amnigena_S43_bc43__testmultiplegenomes.RAST.CDS.6958) or Lelliottia_amnigena_S43_bc43__testmultiplegenomes.RAST.CDS.6957

Genes: Lelliottia_amnigena_S43_bc43__testmultiplegenomes.RAST.CDS.7263, Lelliottia_amnigena_S43_bc43__testmultiplegenomes.RAST.CDS.5074, Lelliottia_amnigena_S43_bc43__testmultiplegenomes.RAST.CDS.5073, Lelliottia_amnigena_S43_bc43__testmultiplegenomes.RAST.CDS.5075, Lelliottia_amnigena_S43_bc43__testmultiplegenomes.RAST.CDS.5081, Lelliottia_amnigena_S43_bc43__testmultiplegenomes.RAST.CDS.5082, Lelliottia_amnigena_S43_bc43__testmultiplegenomes.RAST.CDS.5076, Lelliottia_amnigena_S43_bc43__testmultiplegenomes.RAST.CDS.5077, Lelliottia_amnigena_S43_bc43__testmultiplegenomes.RAST.CDS.5083, Lelliottia_amnigena_S43_bc43__testmultiplegenomes.RAST.CDS.5071, Lelliottia_amnigena_S43_bc43__testmultiplegenomes.RAST.CDS.5079, Lelliottia_amnigena_S43_bc43__testmultiplegenomes.RAST.CDS.5080, Lelliottia_amnigena_S43_bc43__testmultiplegenomes.RAST.CDS.5072, Lelliottia_amnigena_S43_bc43__testmultiplegenomes.RAST.CDS.6954, Lelliottia_amnigena_S43_bc43__testmultiplegenomes.RAST.CDS.6953, Lelliottia_amnigena_S43_bc43__testmultiplegenomes.RAST.CDS.6956, Lelliottia_amnigena_S43_bc43__testmultiplegenomes.RAST.CDS.6955, Lelliottia_amnigena_S43_bc43__testmultiplegenomes.RAST.CDS.6959, Lelliottia_amnigena_S43_bc43__testmultiplegenomes.RAST.CDS.6958, Lelliottia_amnigena_S43_bc43__testmultiplegenomes.RAST.CDS.6957, Lelliottia_amnigena_S43_bc43__testmultiplegenomes.RAST.CDS.6444, Lelliottia_amnigena_S43_bc43__testmultiplegenomes.RAST.CDS.5002, Lelliottia_amnigena_S43_bc43__testmultiplegenomes.RAST.CDS.1760, Lelliottia_amnigena_S43_bc43__testmultiplegenomes.RAST.CDS.1761, Lelliottia_amnigena_S43_bc43__testmultiplegenomes.RAST.CDS.1763, Lelliottia_amnigena_S43_bc43__testmultiplegenomes.RAST.CDS.1764, Lelliottia_amnigena_S43_bc43__testmultiplegenomes.RAST.CDS.1762, Lelliottia_amnigena_S43_bc43__testmultiplegenomes.RAST.CDS.161, Lelliottia_amnigena_S43_bc43__testmultiplegenomes.RAST.CDS.7635, Lelliottia_amnigena_S43_bc43__testmultiplegenomes.RAST.CDS.7640, Lelliottia_amnigena_S43_bc43__testmultiplegenomes.RAST.CDS.7641, Lelliottia_amnigena_S43_bc43__testmultiplegenomes.RAST.CDS.7639, Lelliottia_amnigena_S43_bc43__testmultiplegenomes.RAST.CDS.162, Lelliottia_amnigena_S43_bc43__testmultiplegenomes.RAST.CDS.163, Lelliottia_amnigena_S43_bc43__testmultiplegenomes.RAST.CDS.7636, Lelliottia_amnigena_S43_bc43__testmultiplegenomes.RAST.CDS.7638, Lelliottia_amnigena_S43_bc43__testmultiplegenomes.RAST.CDS.7637, Lelliottia_amnigena_S43_bc43__testmultiplegenomes.RAST.CDS.5001, Lelliottia_amnigena_S43_bc43__testmultiplegenomes.RAST.CDS.7628, Lelliottia_amnigena_S43_bc43__testmultiplegenomes.RAST.CDS.7629, Lelliottia_amnigena_S43_bc43__testmultiplegenomes.RAST.CDS.4999, Lelliottia_amnigena_S43_bc43__testmultiplegenomes.RAST.CDS.5000, Lelliottia_amnigena_S43_bc43__testmultiplegenomes.RAST.CDS.7630, Lelliottia_amnigena_S43_bc43__testmultiplegenomes.RAST.CDS.7634, Lelliottia_amnigena_S43_bc43__testmultiplegenomes.RAST.CDS.7633, Lelliottia_amnigena_S43_bc43__testmultiplegenomes.RAST.CDS.1756, Lelliottia_amnigena_S43_bc43__testmultiplegenomes.RAST.CDS.1755, Lelliottia_amnigena_S43_bc43__testmultiplegenomes.RAST.CDS.1759, Lelliottia_amnigena_S43_bc43__testmultiplegenomes.RAST.CDS.7632, Lelliottia_amnigena_S43_bc43__testmultiplegenomes.RAST.CDS.1757, Lelliottia_amnigena_S43_bc43__testmultiplegenomes.RAST.CDS.1758, Lelliottia_amnigena_S43_bc43__testmultiplegenomes.RAST.CDS.7631, Lelliottia_amnigena_S43_bc43__testmultiplegenomes.RAST.CDS.5003, Lelliottia_amnigena_S43_bc43__testmultiplegenomes.RAST.CDS.7031, Lelliottia_amnigena_S43_bc43__testmultiplegenomes.RAST.CDS.7032, Lelliottia_amnigena_S43_bc43__testmultiplegenomes.RAST.CDS.4772, Lelliottia_amnigena_S43_bc43__testmultiplegenomes.RAST.CDS.4771, Lelliottia_amnigena_S43_bc43__testmultiplegenomes.RAST.CDS.4944, Lelliottia_amnigena_S43_bc43__testmultiplegenomes.RAST.CDS.3172, Lelliottia_amnigena_S43_bc43__testmultiplegenomes.RAST.CDS.3170, Lelliottia_amnigena_S43_bc43__testmultiplegenomes.RAST.CDS.3171, Lelliottia_amnigena_S43_bc43__testmultiplegenomes.RAST.CDS.3169, Lelliottia_amnigena_S43_bc43__testmultiplegenomes.RAST.CDS.3173, Lelliottia_amnigena_S43_bc43__testmultiplegenomes.RAST.CDS.6621, Lelliottia_amnigena_S43_bc43__testmultiplegenomes.RAST.CDS.1947, Lelliottia_amnigena_S43_bc43__testmultiplegenomes.RAST.CDS.6623, Lelliottia_amnigena_S43_bc43__testmultiplegenomes.RAST.CDS.1948, Lelliottia_amnigena_S43_bc43__testmultiplegenomes.RAST.CDS.6622, Lelliottia_amnigena_S43_bc43__testmultiplegenomes.RAST.CDS.1946, Lelliottia_amnigena_S43_bc43__testmultiplegenomes.RAST.CDS.3177, Lelliottia_amnigena_S43_bc43__testmultiplegenomes.RAST.CDS.3175, Lelliottia_amnigena_S43_bc43__testmultiplegenomes.RAST.CDS.3174, Lelliottia_amnigena_S43_bc43__testmultiplegenomes.RAST.CDS.3176, Lelliottia_amnigena_S43_bc43__testmultiplegenomes.RAST.CDS.3168, Lelliottia_amnigena_S43_bc43__testmultiplegenomes.RAST.CDS.3167, Lelliottia_amnigena_S43_bc43__testmultiplegenomes.RAST.CDS.3178, Lelliottia_amnigena_S43_bc43__testmultiplegenomes.RAST.CDS.1750, Lelliottia_amnigena_S43_bc43__testmultiplegenomes.RAST.CDS.1749, Lelliottia_amnigena_S43_bc43__testmultiplegenomes.RAST.CDS.7334, Lelliottia_amnigena_S43_bc43__testmultiplegenomes.RAST.CDS.7333, Lelliottia_amnigena_S43_bc43__testmultiplegenomes.RAST.CDS.200, Lelliottia_amnigena_S43_bc43__testmultiplegenomes.RAST.CDS.1869, Lelliottia_amnigena_S43_bc43__testmultiplegenomes.RAST.CDS.1870, Lelliottia_amnigena_S43_bc43__testmultiplegenomes.RAST.CDS.1348, Lelliottia_amnigena_S43_bc43__testmultiplegenomes.RAST.CDS.1366, Lelliottia_amnigena_S43_bc43__testmultiplegenomes.RAST.CDS.1352, Lelliottia_amnigena_S43_bc43__testmultiplegenomes.RAST.CDS.1346, Lelliottia_amnigena_S43_bc43__testmultiplegenomes.RAST.CDS.1350, Lelliottia_amnigena_S43_bc43__testmultiplegenomes.RAST.CDS.1351, Lelliottia_amnigena_S43_bc43__testmultiplegenomes.RAST.CDS.1361, Lelliottia_amnigena_S43_bc43__testmultiplegenomes.RAST.CDS.1360, Lelliottia_amnigena_S43_bc43__testmultiplegenomes.RAST.CDS.1362, Lelliottia_amnigena_S43_bc43__testmultiplegenomes.RAST.CDS.1363, Lelliottia_amnigena_S43_bc43__testmultiplegenomes.RAST.CDS.1353, Lelliottia_amnigena_S43_bc43__testmultiplegenomes.RAST.CDS.1349, Lelliottia_amnigena_S43_bc43__testmultiplegenomes.RAST.CDS.1358, Lelliottia_amnigena_S43_bc43__testmultiplegenomes.RAST.CDS.1357, Lelliottia_amnigena_S43_bc43__testmultiplegenomes.RAST.CDS.1359, Lelliottia_amnigena_S43_bc43__testmultiplegenomes.RAST.CDS.1354, Lelliottia_amnigena_S43_bc43__testmultiplegenomes.RAST.CDS.1355, Lelliottia_amnigena_S43_bc43__testmultiplegenomes.RAST.CDS.1356, Lelliottia_amnigena_S43_bc43__testmultiplegenomes.RAST.CDS.1364, Lelliottia_amnigena_S43_bc43__testmultiplegenomes.RAST.CDS.1365, Lelliottia_amnigena_S43_bc43__testmultiplegenomes.RAST.CDS.1347, Lelliottia_amnigena_S43_bc43__testmultiplegenomes.RAST.CDS.2267, Lelliottia_amnigena_S43_bc43__testmultiplegenomes.RAST.CDS.1801, Lelliottia_amnigena_S43_bc43__testmultiplegenomes.RAST.CDS.1800, Lelliottia_amnigena_S43_bc43__testmultiplegenomes.RAST.CDS.2268, Lelliottia_amnigena_S43_bc43__testmultiplegenomes.RAST.CDS.1799, Lelliottia_amnigena_S43_bc43__testmultiplegenomes.RAST.CDS.1797, Lelliottia_amnigena_S43_bc43__testmultiplegenomes.RAST.CDS.2270, Lelliottia_amnigena_S43_bc43__testmultiplegenomes.RAST.CDS.1798, Lelliottia_amnigena_S43_bc43__testmultiplegenomes.RAST.CDS.2269, Lelliottia_amnigena_S43_bc43__testmultiplegenomes.RAST.CDS.2266, Lelliottia_amnigena_S43_bc43__testmultiplegenomes.RAST.CDS.1802, Lelliottia_amnigena_S43_bc43__testmultiplegenomes.RAST.CDS.2265, Lelliottia_amnigena_S43_bc43__testmultiplegenomes.RAST.CDS.1803, Lelliottia_amnigena_S43_bc43__testmultiplegenomes.RAST.CDS.2276, Lelliottia_amnigena_S43_bc43__testmultiplegenomes.RAST.CDS.2273, Lelliottia_amnigena_S43_bc43__testmultiplegenomes.RAST.CDS.2274, Lelliottia_amnigena_S43_bc43__testmultiplegenomes.RAST.CDS.1791, Lelliottia_amnigena_S43_bc43__testmultiplegenomes.RAST.CDS.1787, Lelliottia_amnigena_S43_bc43__testmultiplegenomes.RAST.CDS.1786, Lelliottia_amnigena_S43_bc43__testmultiplegenomes.RAST.CDS.1789, Lelliottia_amnigena_S43_bc43__testmultiplegenomes.RAST.CDS.1785, Lelliottia_amnigena_S43_bc43__testmultiplegenomes.RAST.CDS.1793, Lelliottia_amnigena_S43_bc43__testmultiplegenomes.RAST.CDS.1788, Lelliottia_amnigena_S43_bc43__testmultiplegenomes.RAST.CDS.1792, Lelliottia_amnigena_S43_bc43__testmultiplegenomes.RAST.CDS.2275, Lelliottia_amnigena_S43_bc43__testmultiplegenomes.RAST.CDS.1796, Lelliottia_amnigena_S43_bc43__testmultiplegenomes.RAST.CDS.2271, Lelliottia_amnigena_S43_bc43__testmultiplegenomes.RAST.CDS.1795, Lelliottia_amnigena_S43_bc43__testmultiplegenomes.RAST.CDS.1784, Lelliottia_amnigena_S43_bc43__testmultiplegenomes.RAST.CDS.2272, Lelliottia_amnigena_S43_bc43__testmultiplegenomes.RAST.CDS.1794, Lelliottia_amnigena_S43_bc43__testmultiplegenomes.RAST.CDS.1790, Lelliottia_amnigena_S43_bc43__testmultiplegenomes.RAST.CDS.2299, Lelliottia_amnigena_S43_bc43__testmultiplegenomes.RAST.CDS.2298, Lelliottia_amnigena_S43_bc43__testmultiplegenomes.RAST.CDS.2294, Lelliottia_amnigena_S43_bc43__testmultiplegenomes.RAST.CDS.2295, Lelliottia_amnigena_S43_bc43__testmultiplegenomes.RAST.CDS.2296, Lelliottia_amnigena_S43_bc43__testmultiplegenomes.RAST.CDS.2297, Lelliottia_amnigena_S43_bc43__testmultiplegenomes.RAST.CDS.2300, Lelliottia_amnigena_S43_bc43__testmultiplegenomes.RAST.CDS.4381, Lelliottia_amnigena_S43_bc43__testmultiplegenomes.RAST.CDS.2306, Lelliottia_amnigena_S43_bc43__testmultiplegenomes.RAST.CDS.4382, Lelliottia_amnigena_S43_bc43__testmultiplegenomes.RAST.CDS.2304, Lelliottia_amnigena_S43_bc43__testmultiplegenomes.RAST.CDS.4383, Lelliottia_amnigena_S43_bc43__testmultiplegenomes.RAST.CDS.4384, Lelliottia_amnigena_S43_bc43__testmultiplegenomes.RAST.CDS.4387, Lelliottia_amnigena_S43_bc43__testmultiplegenomes.RAST.CDS.4388, Lelliottia_amnigena_S43_bc43__testmultiplegenomes.RAST.CDS.2303, Lelliottia_amnigena_S43_bc43__testmultiplegenomes.RAST.CDS.2302, Lelliottia_amnigena_S43_bc43__testmultiplegenomes.RAST.CDS.4386, Lelliottia_amnigena_S43_bc43__testmultiplegenomes.RAST.CDS.4385, Lelliottia_amnigena_S43_bc43__testmultiplegenomes.RAST.CDS.2301, Lelliottia_amnigena_S43_bc43__testmultiplegenomes.RAST.CDS.4380, Lelliottia_amnigena_S43_bc43__testmultiplegenomes.RAST.CDS.2305, Lelliottia_amnigena_S43_bc43__testmultiplegenomes.RAST.CDS.4389, Lelliottia_amnigena_S43_bc43__testmultiplegenomes.RAST.CDS.2739, Lelliottia_amnigena_S43_bc43__testmultiplegenomes.RAST.CDS.2738, Lelliottia_amnigena_S43_bc43__testmultiplegenomes.RAST.CDS.2737